Organism: Celeribacter indicus. Proteins placed by automatic annotation (unreviewed entries).

Sub-pathway: pyridoxine 5'-phosphate from D-erythrose 4-phosphate
Step 4 of 5: 4-hydroxythreonine-4-phosphate dehydrogenase (EC 1.1.1.262). Genes: pdxA (P73_2662, A0A0B5E4T2)
  4-(phosphooxy)-L-threonine + NAD(+) = 3-amino-2-oxopropyl phosphate + CO2 + NADH [RHEA:32275]
Step 5 of 5: pyridoxine 5'-phosphate synthase (EC 2.6.99.2). Genes: pdxJ (P73_0604, A0A0B5DQB5)
  3-amino-2-oxopropyl phosphate + 1-deoxy-D-xylulose 5-phosphate = pyridoxine 5'-phosphate + phosphate + 2 H2O + H(+) [RHEA:15265]

Pathway: pyridoxine 5'-phosphate biosynthesis (cofactor biosynthesis) in Celeribacter indicus.
